RNA degradation - Mycolicibacterium phocaicum
KEGG pathway mphu03018
Organism: Mycolicibacterium phocaicum (Prokaryotes > Bacteria > Actinomycetota > Mycolicibacterium)
Projected from a reference pathway through KEGG orthologs, so not all of it need apply to this organism.
Class: Genetic Information Processing > Folding, sorting and degradation

## Genes
- MPHO_20480: hypothetical protein [K08300; EC 3.1.26.12]
- eno (MPHO_27200): enolase [K01689; EC 4.2.1.11]
- pnp (MPHO_13190): polyribonucleotide nucleotidyltransferase [K00962; EC 2.7.7.8]
- deaD (MPHO_23990): ATP-dependent RNA helicase DeaD [K05592; EC 5.6.2.7]
- MPHO_44080: ATP-dependent DNA helicase RecQ [K03654; EC 5.6.2.4]
- MPHO_23180: hypothetical protein [K03628]
- rnj (MPHO_12850): ribonuclease J [K12574; EC 3.1.-.-]
- dnaK (MPHO_31840): chaperone protein DnaK [K04043]
- groL1 (MPHO_46000): 60 kDa chaperonin 1 [K04077; EC 5.6.1.7]
- groL2 (MPHO_50120): 60 kDa chaperonin 2 [K04077; EC 5.6.1.7]
- ppk (MPHO_15100): polyphosphate kinase [K00937; EC 2.7.4.1]
- MPHO_46100: polyphosphate kinase 2 [K22468; EC 2.7.4.34]
- ppk2 (MPHO_54660): polyphosphate kinase [K22468; EC 2.7.4.34]
- MPHO_36470: CCA tRNA nucleotidyltransferase [K00970; EC 2.7.7.19]
